S-adenosyl-L-methionine biosynthesis in Qipengyuania oceanensis

Class: Amino-acid biosynthesis. Proteins placed by automatic annotation (unreviewed entries).

Sub-pathway: S-adenosyl-L-methionine from L-methionine
Step 1 of 1: methionine adenosyltransferase (EC 2.5.1.6). Genes: metK (GRI48_07530, A0A844YCT7)
  L-methionine + ATP + H2O = S-adenosyl-L-methionine + phosphate + diphosphate [RHEA:21080]
